Nitrogen metabolism in Ladona fulva

Class: Energy metabolism. Proteins placed by automatic annotation (unreviewed entries).

Other members. Genes: J437_LFUL018602 (A0A8K0KP22)
